Organism: Neorickettsia sennetsu Miyayama, genome GCF_000013165.1 (Alphaproteobacteria); 2 of 12 orthologous groups of one pathway present.

- ModA, ABC-type molybdate transport system, periplasmic component (COG0725): NSE_RS02960 (WP_011452111.1, 281 aa)
- ThiF, Molybdopterin biosynthesis adenylyltransferase (COG0476; EC 2.7.7.80): NSE_RS03150 (WP_011452158.1, 245 aa)
Not found in this genome: ModB (COG4149), ModC (COG4148), MoaA (COG2896), MoaC (COG0315), MoaE (COG0314), MoaD (COG1977), MobA (COG0746), MobB (COG1763), MoeA (COG0303), MoaB (COG0521)

Pathway or system: Molybdopterin biosynthesis.
